Organism: Kineobactrum sediminis. Proteins placed by automatic annotation (unreviewed entries).

Sub-pathway: 7,8-diaminononanoate from 8-amino-7-oxononanoate (SAM route)
Step 1 of 1: adenosylmethionine--8-amino-7-oxononanoate transaminase (EC 2.6.1.62). Genes: bioA (CWI75_07525, A0A2N5Y4D9)
  (8S)-8-amino-7-oxononanoate + S-adenosyl-L-methionine = S-adenosyl-4-methylsulfanyl-2-oxobutanoate + (7R,8S)-7,8-diammoniononanoate [RHEA:16861]

Sub-pathway: biotin from 7,8-diaminononanoate
Step 1 of 2: dethiobiotin synthase (EC 6.3.3.3). Genes: bioD (CWI75_02435, A0A2N5Y750)
  (7R,8S)-7,8-diammoniononanoate + CO2 + ATP = (4R,5S)-dethiobiotin + ADP + phosphate + 3 H(+) [RHEA:15805]
Step 2 of 2: biotin synthase (EC 2.8.1.6). Genes: bioB (CWI75_02450, A0A2N5Y754)
  (4R,5S)-dethiobiotin + (sulfur carrier)-SH + 2 reduced [2Fe-2S]-[ferredoxin] + 2 S-adenosyl-L-methionine = (sulfur carrier)-H + biotin + 2 5'-deoxyadenosine + 2 L-methionine + 2 oxidized [2Fe-2S]-[ferredoxin] [RHEA:22060]

Not placed at a step:
Member: malonyl-[acyl-carrier protein] O-methyltransferase (EC 2.1.1.197). Genes: bioC (CWI75_02440, A0A2N5Y755)
  malonyl-[ACP] + S-adenosyl-L-methionine = malonyl-[ACP] methyl ester + S-adenosyl-L-homocysteine [RHEA:17105]
Member: 8-amino-7-oxononanoate synthase (EC 2.3.1.47). Genes: bioF (CWI75_02445, A0A2N5Y753)
  6-carboxyhexanoyl-[ACP] + L-alanine + H(+) = (8S)-8-amino-7-oxononanoate + holo-[ACP] + CO2 [RHEA:42288]

Pathway: biotin biosynthesis (cofactor biosynthesis) in Kineobactrum sediminis.
